Tetrahydrofolate biosynthesis in Leptolyngbya boryana NIES-2135

Class: Cofactor biosynthesis. Proteins placed by automatic annotation (unreviewed entries).

Sub-pathway: 2-amino-4-hydroxy-6-hydroxymethyl-7,8-dihydropteridine diphosphate from 7,8-dihydroneopterin triphosphate
Step 3 of 4: dihydroneopterin aldolase (EC 4.1.2.25). Genes: NIES2135_10880 (A0A1Z4JBZ0)
  7,8-dihydroneopterin = 6-hydroxymethyl-7,8-dihydropterin + glycolaldehyde [RHEA:10540]
Step 4 of 4: 2-amino-4-hydroxy-6-hydroxymethyldihydropteridine diphosphokinase (EC 2.7.6.3). Genes: NIES2135_48760 (A0A1Z4JMY7)
  6-hydroxymethyl-7,8-dihydropterin + ATP = (7,8-dihydropterin-6-yl)methyl diphosphate + AMP + H(+) [RHEA:11412]

Sub-pathway: 7,8-dihydrofolate from 2-amino-4-hydroxy-6-hydroxymethyl-7,8-dihydropteridine diphosphate and 4-aminobenzoate
Step 1 of 2: dihydropteroate synthase (EC 2.5.1.15). Genes: NIES2135_28150 (A0A1Z4JH42)
  (7,8-dihydropterin-6-yl)methyl diphosphate + 4-aminobenzoate = 7,8-dihydropteroate + diphosphate [RHEA:19949]

Sub-pathway: 5,6,7,8-tetrahydrofolate from 7,8-dihydrofolate
Step 1 of 1: dihydrofolate reductase (EC 1.5.1.3). Genes: NIES2135_57280 (A0A1Z4JQ63)
  (6S)-5,6,7,8-tetrahydrofolate + NADP(+) = 7,8-dihydrofolate + NADPH + H(+) [RHEA:15009]
